Organism: Oropetium thomaeum
Source: MapMan bin assignment (PLAZA 5.0)

Genes assigned to this bin (2):
- Ot_Chr1_g14213
- Ot_Chr1_g14214

MapMan bin: Carbohydrate metabolism > mannose metabolism > aldose 6-phosphate reductase
Identifier: 3.6.3
Parent bin: Carbohydrate metabolism > mannose metabolism
